Organism: Actinidia chinensis
Source: MapMan bin assignment (PLAZA 5.0)

Genes assigned to this bin (2):
- Actinidia00743
- Actinidia00742

MapMan bin: Amino acid metabolism > amino acid racemization > PLP-independent amino acid racemase
Identifier: 4.3.2
Parent bin: Amino acid metabolism > amino acid racemization
